Organism: Zootermopsis nevadensis. Proteins placed by automatic annotation (unreviewed entries).

Sub-pathway: acetoacetate from (S)-3-hydroxy-3-methylglutaryl-CoA
Step 1 of 1: hydroxymethylglutaryl-CoA lyase (EC 4.1.3.4). Genes: L798_01697 (A0A067RP78)
  (3S)-3-hydroxy-3-methylglutaryl-CoA = acetoacetate + acetyl-CoA [RHEA:24404]

Pathway: (S)-3-hydroxy-3-methylglutaryl-CoA degradation (metabolic intermediate metabolism) in Zootermopsis nevadensis.
